Organism: Trifolium pratense
Source: MapMan bin assignment (PLAZA 5.0)

Genes assigned to this bin (2):
- TPR.G26642
- TPR.G39291

MapMan bin: Chromatin organisation > nucleosome remodeling > SWI/SNF chromatin remodeling complexes > BAF-type modules > component AN3/GIF
Identifier: 12.4.1.2.1
Parent bin: Chromatin organisation > nucleosome remodeling > SWI/SNF chromatin remodeling complexes > BAF-type modules
